MapMan bin: Vesicle trafficking > endocytic trafficking > ESCRT-mediated sorting > VPS4-VTA1 ESCRT-disassembly complex > ATPase component VPS4/SKD1
Species: Lonicera japonica
Database: MapMan bin assignment (PLAZA 5.0)
Identifier: 22.4.1.4.1
Parent bin: Vesicle trafficking > endocytic trafficking > ESCRT-mediated sorting > VPS4-VTA1 ESCRT-disassembly complex

Genes assigned to this bin (4):
Lj1C234G0 Lj2A30T111 Lj1A242G15 Lj2A981G72
